One subsystem of EMBL GEMs Silicibacter lacuscaerulensis ITI 1157, a genome-scale metabolic model of Silicibacter lacuscaerulensis ITI 1157: 110 reactions and 67 genes.
The model file names no subsystems; reactions are grouped by the subsystem or pathway that their identifiers have in BiGG, VMH, KEGG or MetaCyc, so a group may be only a fragment of its pathway.

reaction | equation | compartment | EC | gene rule | PMID
1,2 diacylglycerol transport via flipping (periplasm to cytoplasm, n-C14:1) | 1,2-Diacyl-sn-glycerol (ditetradec-7-enoyl, n-C14:1) [periplasm] -> 1,2-Diacyl-sn-glycerol (ditetradec-7-enoyl, n-C14:1) [cytosol] | several | - | - | -
1,2 diacylglycerol transport via flipping (periplasm to cytoplasm, n-C16:1) | 1,2-Diacyl-sn-glycerol (dihexadec-9-enoyl, n-C16:1) [periplasm] -> 1,2-Diacyl-sn-glycerol (dihexadec-9-enoyl, n-C16:1) [cytosol] | several | - | - | -
1,2 diacylglycerol transport via flipping (periplasm to cytoplasm, n-C18:0) | 1,2-Diacyl-sn-glycerol (dioctadecanoyl, n-C18:0) [periplasm] -> 1,2-Diacyl-sn-glycerol (dioctadecanoyl, n-C18:0) [cytosol] | several | - | - | -
1,2 diacylglycerol transport via flipping (periplasm to cytoplasm, n-C18:1) | 1,2-Diacyl-sn-glycerol (dioctadec-11-enoyl, n-C18:1) [periplasm] -> 1,2-Diacyl-sn-glycerol (dioctadec-11-enoyl, n-C18:1) [cytosol] | several | - | - | -
2-Acyl-sn-glycero-3-phosphatidate (n-C14:1) transporter via facilitated diffusion (periplasm) | 2-tetradec-7-enoyl-sn-glycerol 3-phosphate [periplasm] -> 2-tetradec-7-enoyl-sn-glycerol 3-phosphate [cytosol] | several | - | - | -
2-Acyl-sn-glycero-3-phosphatidate (n-C16:1) transporter via facilitated diffusion (periplasm) | 2-hexadec-9-enoyl-sn-glycerol 3-phosphate [periplasm] -> 2-hexadec-9-enoyl-sn-glycerol 3-phosphate [cytosol] | several | - | - | -
2-Acyl-sn-glycero-3-phosphatidate (n-C18:0) transporter via facilitated diffusion (periplasm) | 2-octadecanoyl-sn-glycerol 3-phosphate [periplasm] -> 2-octadecanoyl-sn-glycerol 3-phosphate [cytosol] | several | - | - | -
2-Acyl-sn-glycero-3-phosphatidate (n-C18:1) transporter via facilitated diffusion (periplasm) | 2-octadec-11-enoyl-sn-glycerol 3-phosphate [periplasm] -> 2-octadec-11-enoyl-sn-glycerol 3-phosphate [cytosol] | several | - | - | -
2-Acyl-sn-glycero-3-phosphoethanolamine (n-C14:0) transporter via facilitated diffusion (periplasm) | 2-Acyl-sn-glycero-3-phosphoethanolamine (n-C14:0) [periplasm] -> 2-Acyl-sn-glycero-3-phosphoethanolamine (n-C14:0) [cytosol] | several | - | - | -
2-Acyl-sn-glycero-3-phosphoethanolamine (n-C14:1) transporter via facilitated diffusion (periplasm) | 2-Acyl-sn-glycero-3-phosphoethanolamine (n-C14:1) [periplasm] -> 2-Acyl-sn-glycero-3-phosphoethanolamine (n-C14:1) [cytosol] | several | - | - | -
2-Acyl-sn-glycero-3-phosphoethanolamine (n-C16:0) transporter via facilitated diffusion (periplasm) | 2-Acyl-sn-glycero-3-phosphoethanolamine (n-C16:0) [periplasm] -> 2-Acyl-sn-glycero-3-phosphoethanolamine (n-C16:0) [cytosol] | several | - | - | -
2-Acyl-sn-glycero-3-phosphoethanolamine (n-C16:1) transporter via facilitated diffusion (periplasm) | 2-Acyl-sn-glycero-3-phosphoethanolamine (n-C16:1) [periplasm] -> 2-Acyl-sn-glycero-3-phosphoethanolamine (n-C16:1) [cytosol] | several | - | - | -
2-Acyl-sn-glycero-3-phosphoethanolamine (n-C18:0) transporter via facilitated diffusion (periplasm) | 2-Acyl-sn-glycero-3-phosphoethanolamine (n-C18:0) [periplasm] -> 2-Acyl-sn-glycero-3-phosphoethanolamine (n-C18:0) [cytosol] | several | - | - | -
2-Acyl-sn-glycero-3-phosphoethanolamine (n-C18:1) transporter via facilitated diffusion (periplasm) | 2-Acyl-sn-glycero-3-phosphoethanolamine (n-C18:1) [periplasm] -> 2-Acyl-sn-glycero-3-phosphoethanolamine (n-C18:1) [cytosol] | several | - | - | -
2-Acyl-sn-glycero-3-phosphoglycerol (n-C14:0) transporter via facilitated diffusion (periplasm) | 2-Acyl-sn-glycero-3-phosphoglycerol (n-C14:0) [periplasm] -> 2-Acyl-sn-glycero-3-phosphoglycerol (n-C14:0) [cytosol] | several | - | - | -
2DHGLCNkt tpp | H+ [periplasm] + 2-Dehydro-D-gluconate [periplasm] -> H+ [cytosol] + 2-Dehydro-D-gluconate [cytosol] | several | - | - | -
H+/Isovalerate symport (periplasm) | H+ [periplasm] + 3-Methylbutanoic acid [periplasm] -> H+ [cytosol] + 3-Methylbutanoic acid [cytosol] | several | - | WP_005983732.1 | -
Na+/Isovalerate symport (periplasm) | Sodium [periplasm] + 3-Methylbutanoic acid [periplasm] -> Sodium [cytosol] + 3-Methylbutanoic acid [cytosol] | several | - | WP_005983732.1 | -
4-hydroxybenzoaldehyde transport in via proton symport  (periplasm) | H+ [periplasm] + 4-Hydroxybenzaldehyde [periplasm] -> H+ [cytosol] + 4-Hydroxybenzaldehyde [cytosol] | several | - | - | -
4 hydroxyphenylacetate transport in via proton symport periplasm | H+ [periplasm] + 4-Hydroxyphenylacetate [periplasm] -> H+ [cytosol] + 4-Hydroxyphenylacetate [cytosol] | several | - | WP_005980329.1 | -
Acetate reversible transport via proton symport (periplasm) | Acetate [periplasm] + H+ [periplasm] <-> Acetate [cytosol] + H+ [cytosol] | several | - | WP_005983732.1 | -
Na+/Acetate symport (periplasm) | Acetate [periplasm] + Sodium [periplasm] <-> Acetate [cytosol] + Sodium [cytosol] | several | - | WP_005983732.1 | -
D-alanyl-D-alanine (DalaDala) transport via ABC system (periplasm) | ATP [cytosol] + H2O [cytosol] + D-Alanyl-D-alanine [periplasm] -> ADP [cytosol] + D-Alanyl-D-alanine [cytosol] + H+ [cytosol] + Phosphate [cytosol] | several | - | WP_005977588.1 and WP_005977592.1 and WP_005977595.1 and WP_005977598.1 and WP_005977603.1 | -
Arsenite transporter via sodium antiport (periplasm) | Arsenite [cytosol] + Sodium [periplasm] -> Sodium [cytosol] + Arsenite [periplasm] | several | - | WP_005982288.1 | -
L-aspartate transport via ABC system (periplasm) | ATP [cytosol] + H2O [cytosol] + L-Aspartate [periplasm] -> ADP [cytosol] + L-Aspartate [cytosol] + H+ [cytosol] + Phosphate [cytosol] | several | 3.6.3.21 | WP_005980788.1 and WP_005980789.1 and WP_005980791.1 and WP_040634506.1 | -
Butanesulfonate transport via ABC system (periplasm) | ATP [cytosol] + H2O [cytosol] + Butanesulfonate [periplasm] -> ADP [cytosol] + Butanesulfonate [cytosol] + H+ [cytosol] + Phosphate [cytosol] | several | - | - | -
Butyrate transport via proton symport, reversible (periplasm) | Butyrate (n-C4:0) [periplasm] + H+ [periplasm] <-> Butyrate (n-C4:0) [cytosol] + H+ [cytosol] | several | - | WP_005983732.1 | -
Butyrate transport via sodium symport (periplasm) | Butyrate (n-C4:0) [periplasm] + Sodium [periplasm] -> Butyrate (n-C4:0) [cytosol] + Sodium [cytosol] | several | - | WP_005983732.1 | -
Benzaldehyde transport in via proton symport (periplasm) | H+ [periplasm] + Benzaldehyde [periplasm] -> H+ [cytosol] + Benzaldehyde [cytosol] | several | - | - | -
L-Cysteinylglycine (Cys-Gly) transport via ABC system (periplasm) | ATP [cytosol] + H2O [cytosol] + Cys-Gly [periplasm] -> ADP [cytosol] + Cys-Gly [cytosol] + H+ [cytosol] + Phosphate [cytosol] | several | - | WP_005977588.1 and WP_005977592.1 and WP_005977595.1 and WP_005977598.1 and WP_005977603.1 | -
CO2 transporter via diffusion (periplasm) | CO2 [periplasm] <-> CO2 [cytosol] | several | - | none (spontaneous) | -
D-alanine transport in via proton symport (periplasm) | D-Alanine [periplasm] + H+ [periplasm] -> D-Alanine [cytosol] + H+ [cytosol] | several | - | - | -
D-arabinose transport via proton antiport (periplasm) | H+ [periplasm] + D Arabinose [cytosol] -> H+ [cytosol] + D Arabinose [periplasm] | several | - | WP_005981100.1 | -
1-deoxy-d-xyluose transport | H+ [periplasm] + 1-deoxy-D-xylulose [periplasm] -> 1-deoxy-D-xylulose [cytosol] + H+ [cytosol] | several | - | - | -
Ethanesulfonate transport via ABC system (periplasm) | ATP [cytosol] + H2O [cytosol] + Ethanesulfonate [periplasm] -> ADP [cytosol] + Ethanesulfonate [cytosol] + H+ [cytosol] + Phosphate [cytosol] | several | - | - | -
Ethanol reversible transport via diffusion (periplasm) | Ethanol [periplasm] <-> Ethanol [cytosol] | several | - | none (spontaneous) | -
Enterochelin transport2 via ABC system periplasm | ATP [cytosol] + Enterochelin [cytosol] + H2O [cytosol] -> ADP [cytosol] + H+ [cytosol] + Phosphate [cytosol] + Enterochelin [periplasm] | several | - | WP_005977028.1 | -
Sn-glycerol-3-phosphocholine transport via ABC system (periplasm) | ATP [cytosol] + H2O [cytosol] + Sn-Glycero-3-phosphocholine [periplasm] -> ADP [cytosol] + Sn-Glycero-3-phosphocholine [cytosol] + H+ [cytosol] + Phosphate [cytosol] | several | - | WP_005976918.1 and WP_005977316.1 and WP_005977320.1 and WP_040633072.1 | -
Sn-glycerol-3-phosphoethanolamine transport via ABC system (periplasm) | ATP [cytosol] + H2O [cytosol] + Sn-Glycero-3-phosphoethanolamine [periplasm] -> ADP [cytosol] + Sn-Glycero-3-phosphoethanolamine [cytosol] + H+ [cytosol] + Phosphate [cytosol] | several | - | WP_005976918.1 and WP_005977316.1 and WP_005977320.1 and WP_040633072.1 | -
Sn-glycerol-3-phosphoglycerol transport via ABC system (periplasm) | ATP [cytosol] + H2O [cytosol] + Glycerophosphoglycerol [periplasm] -> ADP [cytosol] + Glycerophosphoglycerol [cytosol] + H+ [cytosol] + Phosphate [cytosol] | several | - | WP_005976918.1 and WP_005977316.1 and WP_005977320.1 and WP_040633072.1 | -
D-glucose transport via ABC system (periplasm) | ATP [cytosol] + H2O [cytosol] + D-Glucose [periplasm] -> ADP [cytosol] + D-Glucose [cytosol] + H+ [cytosol] + Phosphate [cytosol] | several | 3.6.3.17 | WP_005980164.1 and WP_005980165.1 and WP_005980167.1 and WP_005981084.1 | -
L-glutamate transport via ABC system (periplasm) | ATP [cytosol] + H2O [cytosol] + L-Glutamate [periplasm] -> ADP [cytosol] + L-Glutamate [cytosol] + H+ [cytosol] + Phosphate [cytosol] | several | 3.6.3.21 | WP_005980788.1 and WP_005980789.1 and WP_005980791.1 and WP_040634506.1 | -
Na+/glutamate symport (periplasm) | L-Glutamate [periplasm] + Sodium [periplasm] -> L-Glutamate [cytosol] + Sodium [cytosol] | several | - | WP_005982256.1 | -
Sn-Glycerol 3-phosphate transport via ABC system (periplasm) | ATP [cytosol] + H2O [cytosol] + Glycerol 3-phosphate [periplasm] -> ADP [cytosol] + Glycerol 3-phosphate [cytosol] + H+ [cytosol] + Phosphate [cytosol] | several | 3.6.3.20 | WP_005976918.1 and WP_005977316.1 and WP_005977320.1 and WP_040633072.1 | -
Glycerol transport via channel (periplasm) | Glycerol [cytosol] <-> Glycerol [periplasm] | several | - | none (spontaneous) | -
H2O transport via diffusion (periplasm) | H2O [periplasm] <-> H2O [cytosol] | several | - | WP_005982518.1 (can also be spontaneous) | -
Hexanoate transport via proton symport, reversible (periplasm) | H+ [periplasm] + Hexanoate (n-C6:0) [periplasm] <-> H+ [cytosol] + Hexanoate (n-C6:0) [cytosol] | several | - | - | -
L-histidine transport via ABC system (periplasm) | ATP [cytosol] + H2O [cytosol] + L-Histidine [periplasm] -> ADP [cytosol] + H+ [cytosol] + L-Histidine [cytosol] + Phosphate [cytosol] | several | 3.6.3.21 | (WP_005980788.1 and WP_005980789.1 and WP_005980791.1 and WP_040634506.1) or (WP_005983118.1 and WP_005983120.1 and WP_005983122.1 and WP_005983128.1 and WP_005983130.1) | -
L-histidine reversible transport via proton symport (periplasm) | H+ [periplasm] + L-Histidine [periplasm] <-> H+ [cytosol] + L-Histidine [cytosol] | several | - | - | -
L-isoleucine transport via ABC system (periplasm) | ATP [cytosol] + H2O [cytosol] + L-Isoleucine [periplasm] -> ADP [cytosol] + H+ [cytosol] + L-Isoleucine [cytosol] + Phosphate [cytosol] | several | - | (WP_005980788.1 and WP_005980789.1 and WP_005980791.1 and WP_040634506.1) or (WP_005977464.1 and WP_005977468.1 and WP_005979930.1 and WP_005983021.1 and WP_005983028.1) | -
Isethionate transport via ABC system (periplasm) | ATP [cytosol] + H2O [cytosol] + Isethionic acid [periplasm] -> ADP [cytosol] + H+ [cytosol] + Isethionic acid [cytosol] + Phosphate [cytosol] | several | - | - | -
KDO(2)-lipid IV A transport via ABC system (periplasm) | ATP [cytosol] + H2O [cytosol] + KDO(2)-lipid IV(A) [cytosol] -> ADP [cytosol] + H+ [cytosol] + Phosphate [cytosol] + KDO(2)-lipid IV(A) [periplasm] | several | - | WP_005977030.1 or WP_005981680.1 | -
L-leucine transport via ABC system (periplasm) | ATP [cytosol] + H2O [cytosol] + L-Leucine [periplasm] -> ADP [cytosol] + H+ [cytosol] + L-Leucine [cytosol] + Phosphate [cytosol] | several | - | (WP_005977466.1 and WP_005979938.1 and WP_005983023.1 and WP_005983122.1) or (WP_005980788.1 and WP_005980789.1 and WP_005980791.1 and WP_040634506.1) or (WP_005977464.1 and WP_005977468.1 and WP_005979930.1 and WP_005983021.1 and WP_005983028.1) or (WP_005983118.1 and WP_005983120.1 and WP_005983122.1 and WP_005983128.1 and WP_005983130.1) | -
L-lysine transport out via proton antiport (cytoplasm to periplasm) | L-Lysine [cytosol] + H+ [periplasm] -> H+ [cytosol] + L-Lysine [periplasm] | several | - | WP_005977579.1 or WP_005979074.1 | -
Methanol reversible transport via diffusion (periplasm) | Methanol [periplasm] <-> Methanol [cytosol] | several | - | none (spontaneous) | -
L-methionine transport via ABC system (periplasm) | ATP [cytosol] + H2O [cytosol] + L-Methionine [periplasm] -> ADP [cytosol] + H+ [cytosol] + L-Methionine [cytosol] + Phosphate [cytosol] | several | - | WP_005980788.1 and WP_005980789.1 and WP_005980791.1 and WP_040634506.1 | -
Methanesulfonate transport via ABC system (periplasm) | ATP [cytosol] + H2O [cytosol] + Methanesulfonate [periplasm] -> ADP [cytosol] + H+ [cytosol] + Methanesulfonate [cytosol] + Phosphate [cytosol] | several | - | - | -
Oxalate:Formate antiporter (periplasm) | Formate [cytosol] + Oxalate [periplasm] <-> Oxalate [cytosol] + Formate [periplasm] | several | - | WP_005983679.1 | -
Phosphatidate transport via ABC system (n-C12:0, periplasm) | ATP [cytosol] + H2O [cytosol] + 1,2-didodecanoyl-sn-glycerol 3-phosphate [cytosol] -> ADP [cytosol] + H+ [cytosol] + Phosphate [cytosol] + 1,2-didodecanoyl-sn-glycerol 3-phosphate [periplasm] | several | - | WP_005977030.1 or WP_005981680.1 | -
Phosphatidate transport via ABC system (n-C14:0, periplasm) | ATP [cytosol] + H2O [cytosol] + 1,2-ditetradecanoyl-sn-glycerol 3-phosphate [cytosol] -> ADP [cytosol] + H+ [cytosol] + Phosphate [cytosol] + 1,2-ditetradecanoyl-sn-glycerol 3-phosphate [periplasm] | several | - | WP_005977030.1 or WP_005981680.1 | -
Phosphatidate transport via ABC system (n-C14:1, periplasm) | ATP [cytosol] + H2O [cytosol] + 1,2-ditetradec-7-enoyl-sn-glycerol 3-phosphate [cytosol] -> ADP [cytosol] + H+ [cytosol] + Phosphate [cytosol] + 1,2-ditetradec-7-enoyl-sn-glycerol 3-phosphate [periplasm] | several | - | WP_005977030.1 or WP_005981680.1 | -
Phosphatidate transport via ABC system (n-C16:0, periplasm) | ATP [cytosol] + H2O [cytosol] + 1,2-dihexadecanoyl-sn-glycerol 3-phosphate [cytosol] -> ADP [cytosol] + H+ [cytosol] + Phosphate [cytosol] + 1,2-dihexadecanoyl-sn-glycerol 3-phosphate [periplasm] | several | - | WP_005977030.1 or WP_005981680.1 | -
Phosphatidate transport via ABC system (n-C16:1, periplasm) | ATP [cytosol] + H2O [cytosol] + 1,2-dihexadec-9-enoyl-sn-glycerol 3-phosphate [cytosol] -> ADP [cytosol] + H+ [cytosol] + Phosphate [cytosol] + 1,2-dihexadec-9-enoyl-sn-glycerol 3-phosphate [periplasm] | several | - | WP_005977030.1 or WP_005981680.1 | -
Phosphatidate transport via ABC system (n-C18:0, periplasm) | ATP [cytosol] + H2O [cytosol] + 1,2-dioctadecanoyl-sn-glycerol 3-phosphate [cytosol] -> ADP [cytosol] + H+ [cytosol] + Phosphate [cytosol] + 1,2-dioctadecanoyl-sn-glycerol 3-phosphate [periplasm] | several | - | WP_005977030.1 or WP_005981680.1 | -
Phosphatidate transport via ABC system (n-C18:1, periplasm) | ATP [cytosol] + H2O [cytosol] + 1,2-dioctadec-11-enoyl-sn-glycerol 3-phosphate [cytosol] -> ADP [cytosol] + H+ [cytosol] + Phosphate [cytosol] + 1,2-dioctadec-11-enoyl-sn-glycerol 3-phosphate [periplasm] | several | - | WP_005977030.1 or WP_005981680.1 | -
Phenylacetic acid transport via sodium symport MSF | Sodium [periplasm] + Phenylacetic acid [periplasm] <-> Sodium [cytosol] + Phenylacetic acid [cytosol] | several | - | - | -
Phosphatidylethanolamine transport via ABC system (n-C12:0, periplasm) | ATP [cytosol] + H2O [cytosol] + Phosphatidylethanolamine (didodecanoyl, n-C12:0) [cytosol] -> ADP [cytosol] + H+ [cytosol] + Phosphate [cytosol] + Phosphatidylethanolamine (didodecanoyl, n-C12:0) [periplasm] | several | - | WP_005977030.1 or WP_005979866.1 or WP_005981680.1 | -
Phosphatidylethanolamine transport via ABC system (n-C14:0, periplasm) | ATP [cytosol] + H2O [cytosol] + Phosphatidylethanolamine (ditetradecanoyl, n-C14:0) [cytosol] -> ADP [cytosol] + H+ [cytosol] + Phosphate [cytosol] + Phosphatidylethanolamine (ditetradecanoyl, n-C14:0) [periplasm] | several | - | WP_005977030.1 or WP_005981680.1 | -
Phosphatidylethanolamine transport via ABC system (n-C14:1, periplasm) | ATP [cytosol] + H2O [cytosol] + Phosphatidylethanolamine (ditetradec-7-enoyl, n-C14:1) [cytosol] -> ADP [cytosol] + H+ [cytosol] + Phosphate [cytosol] + Phosphatidylethanolamine (ditetradec-7-enoyl, n-C14:1) [periplasm] | several | - | WP_005977030.1 or WP_005981680.1 | -
Phosphatidylethanolamine transport via ABC system (n-C16:0, periplasm) | ATP [cytosol] + H2O [cytosol] + Phosphatidylethanolamine (dihexadecanoyl, n-C16:0) [cytosol] -> ADP [cytosol] + H+ [cytosol] + Phosphate [cytosol] + Phosphatidylethanolamine (dihexadecanoyl, n-C16:0) [periplasm] | several | - | WP_005977030.1 or WP_005979866.1 or WP_005981680.1 | -
Phosphatidylethanolamine transport via ABC system (n-C16:1, periplasm) | ATP [cytosol] + H2O [cytosol] + Phosphatidylethanolamine (dihexadec-9enoyl, n-C16:1) [cytosol] -> ADP [cytosol] + H+ [cytosol] + Phosphate [cytosol] + Phosphatidylethanolamine (dihexadec-9enoyl, n-C16:1) [periplasm] | several | - | WP_005977030.1 or WP_005979866.1 or WP_005981680.1 | -
Phosphatidylethanolamine transport via ABC system (n-C18:0, periplasm) | ATP [cytosol] + H2O [cytosol] + Phosphatidylethanolamine (dioctadecanoyl, n-C18:0) [cytosol] -> ADP [cytosol] + H+ [cytosol] + Phosphate [cytosol] + Phosphatidylethanolamine (dioctadecanoyl, n-C18:0) [periplasm] | several | - | WP_005977030.1 or WP_005979866.1 or WP_005981680.1 | -
Phosphatidylethanolamine transport via ABC system (n-C18:1, periplasm) | ATP [cytosol] + H2O [cytosol] + Phosphatidylethanolamine (dioctadec-11-enoyl, n-C18:1) [cytosol] -> ADP [cytosol] + H+ [cytosol] + Phosphate [cytosol] + Phosphatidylethanolamine (dioctadec-11-enoyl, n-C18:1) [periplasm] | several | - | WP_005977030.1 or WP_005979866.1 or WP_005981680.1 | -
Phosphatidylglycerol transport via ABC system (n-C12:0, periplasm) | ATP [cytosol] + H2O [cytosol] + Phosphatidylglycerol (didodecanoyl, n-C12:0) [cytosol] -> ADP [cytosol] + H+ [cytosol] + Phosphate [cytosol] + Phosphatidylglycerol (didodecanoyl, n-C12:0) [periplasm] | several | - | WP_005977030.1 or WP_005981680.1 | -
Phosphatidylglycerol transport via ABC system (n-C14:0, periplasm) | ATP [cytosol] + H2O [cytosol] + Phosphatidylglycerol (ditetradecanoyl, n-C14:0) [cytosol] -> ADP [cytosol] + H+ [cytosol] + Phosphate [cytosol] + Phosphatidylglycerol (ditetradecanoyl, n-C14:0) [periplasm] | several | - | WP_005977030.1 or WP_005981680.1 | -
Phosphatidylglycerol transport via ABC system (n-C14:1, periplasm) | ATP [cytosol] + H2O [cytosol] + Phosphatidylglycerol (ditetradec-7-enoyl, n-C14:1) [cytosol] -> ADP [cytosol] + H+ [cytosol] + Phosphate [cytosol] + Phosphatidylglycerol (ditetradec-7-enoyl, n-C14:1) [periplasm] | several | - | WP_005977030.1 or WP_005981680.1 | -
Phosphatidylglycerol transport via ABC system (n-C16:0, periplasm) | ATP [cytosol] + H2O [cytosol] + Phosphatidylglycerol (dihexadecanoyl, n-C16:0) [cytosol] -> ADP [cytosol] + H+ [cytosol] + Phosphate [cytosol] + Phosphatidylglycerol (dihexadecanoyl, n-C16:0) [periplasm] | several | - | WP_005977030.1 or WP_005981680.1 | -
Phosphatidylglycerol transport via ABC system (n-C16:1, periplasm) | ATP [cytosol] + H2O [cytosol] + Phosphatidylglycerol (dihexadec-9-enoyl, n-C16:1) [cytosol] -> ADP [cytosol] + H+ [cytosol] + Phosphate [cytosol] + Phosphatidylglycerol (dihexadec-9-enoyl, n-C16:1) [periplasm] | several | - | WP_005977030.1 or WP_005981680.1 | -
Phosphatidylglycerol transport via ABC system (n-C18:0, periplasm) | ATP [cytosol] + H2O [cytosol] + Phosphatidylglycerol (dioctadecanoyl, n-C18:0) [cytosol] -> ADP [cytosol] + H+ [cytosol] + Phosphate [cytosol] + Phosphatidylglycerol (dioctadecanoyl, n-C18:0) [periplasm] | several | - | WP_005977030.1 or WP_005981680.1 | -
Phosphatidylglycerol transport via ABC system (n-C18:1, periplasm) | ATP [cytosol] + H2O [cytosol] + Phosphatidylglycerol (dioctadec-11-enoyl, n-C18:1) [cytosol] -> ADP [cytosol] + H+ [cytosol] + Phosphate [cytosol] + Phosphatidylglycerol (dioctadec-11-enoyl, n-C18:1) [periplasm] | several | - | WP_005977030.1 or WP_005981680.1 | -
Phosphatidylglycerophosphate transport via ABC system (n-C12:0, periplasm) | ATP [cytosol] + H2O [cytosol] + Phosphatidylglycerophosphate (didodecanoyl, n-C12:0) [cytosol] -> ADP [cytosol] + H+ [cytosol] + Phosphate [cytosol] + Phosphatidylglycerophosphate (didodecanoyl, n-C12:0) [periplasm] | several | - | WP_005977030.1 or WP_005979866.1 or WP_005981680.1 | -
Phosphatidylglycerophosphate transport via ABC system (n-C14:0, periplasm) | ATP [cytosol] + H2O [cytosol] + Phosphatidylglycerophosphate (ditetradecanoyl, n-C14:0) [cytosol] -> ADP [cytosol] + H+ [cytosol] + Phosphate [cytosol] + Phosphatidylglycerophosphate (ditetradecanoyl, n-C14:0) [periplasm] | several | - | WP_005977030.1 or WP_005981680.1 | -
Phosphatidylglycerophosphate transport via ABC system (n-C14:1, periplasm) | ATP [cytosol] + H2O [cytosol] + Phosphatidylglycerophosphate (ditetradec-7-enoyl, n-C14:1) [cytosol] -> ADP [cytosol] + H+ [cytosol] + Phosphate [cytosol] + Phosphatidylglycerophosphate (ditetradec-7-enoyl, n-C14:1) [periplasm] | several | - | WP_005977030.1 or WP_005981680.1 | -
Phosphatidylglycerophosphate transport via ABC system (n-C16:0, periplasm) | ATP [cytosol] + H2O [cytosol] + Phosphatidylglycerophosphate (dihexadecanoyl, n-C16:0) [cytosol] -> ADP [cytosol] + H+ [cytosol] + Phosphate [cytosol] + Phosphatidylglycerophosphate (dihexadecanoyl, n-C16:0) [periplasm] | several | - | WP_005977030.1 or WP_005979866.1 or WP_005981680.1 | -
Phosphatidylglycerophosphate transport via ABC system (n-C16:1, periplasm) | ATP [cytosol] + H2O [cytosol] + Phosphatidylglycerophosphate (dihexadec-9-enoyl, n-C16:1) [cytosol] -> ADP [cytosol] + H+ [cytosol] + Phosphate [cytosol] + Phosphatidylglycerophosphate (dihexadec-9-enoyl, n-C16:1) [periplasm] | several | - | WP_005977030.1 or WP_005979866.1 or WP_005981680.1 | -
Phosphatidylglycerophosphate transport via ABC system (n-C18:0, periplasm) | ATP [cytosol] + H2O [cytosol] + Phosphatidylglycerophosphate (dioctadecanoyl, n-C18:0) [cytosol] -> ADP [cytosol] + H+ [cytosol] + Phosphate [cytosol] + Phosphatidylglycerophosphate (dioctadecanoyl, n-C18:0) [periplasm] | several | - | WP_005977030.1 or WP_005979866.1 or WP_005981680.1 | -
Phosphatidylglycerophosphate transport via ABC system (n-C18:1, periplasm) | ATP [cytosol] + H2O [cytosol] + Phosphatidylglycerophosphate (dioctadec-11-enoyl, n-C18:1) [cytosol] -> ADP [cytosol] + H+ [cytosol] + Phosphate [cytosol] + Phosphatidylglycerophosphate (dioctadec-11-enoyl, n-C18:1) [periplasm] | several | - | WP_005977030.1 or WP_005979866.1 or WP_005981680.1 | -
Phosphate transport in via three Na+ symporter (periplasm) | 3 Sodium [periplasm] + Phosphate [periplasm] -> 3 Sodium [cytosol] + Phosphate [cytosol] | several | - | WP_005981958.1 | -
H+/Propionate symporter (periplasm) | H+ [periplasm] + Propionate (n-C3:0) [periplasm] -> H+ [cytosol] + Propionate (n-C3:0) [cytosol] | several | - | WP_005983732.1 | -
Na+/Propionate symporter (periplasm) | Sodium [periplasm] + Propionate (n-C3:0) [periplasm] -> Sodium [cytosol] + Propionate (n-C3:0) [cytosol] | several | - | WP_005983732.1 | -
L-proline transport via ABC system (periplasm) | ATP [cytosol] + H2O [cytosol] + L-Proline [periplasm] -> ADP [cytosol] + H+ [cytosol] + Phosphate [cytosol] + L-Proline [cytosol] | several | - | (WP_005981150.1 and WP_005981154.1) or (WP_005980788.1 and WP_005980789.1 and WP_005980791.1 and WP_040634506.1) or (WP_005983118.1 and WP_005983120.1 and WP_005983122.1 and WP_005983128.1 and WP_005983130.1) | -
L-Prolinylglycine (Pro-Gly) transport via ABC system (periplasm) | ATP [cytosol] + H2O [cytosol] + L-Prolinylglycine [periplasm] -> ADP [cytosol] + H+ [cytosol] + Phosphate [cytosol] + L-Prolinylglycine [cytosol] | several | - | WP_005977588.1 and WP_005977592.1 and WP_005977595.1 and WP_005977598.1 and WP_005977603.1 | -
Putrescine transport via ABC system (periplasm) | ATP [cytosol] + H2O [cytosol] + Putrescine [periplasm] -> ADP [cytosol] + H+ [cytosol] + Phosphate [cytosol] + Putrescine [cytosol] | several | 3.6.3.31 | WP_005981842.1 or (WP_005980371.1 and WP_005980379.1 and WP_005980381.1 and WP_040633594.1) or (WP_005980375.1 and WP_005980379.1 and WP_005980381.1 and WP_040633594.1) or (WP_005981836.1 and WP_005981838.1 and WP_005981840.1 and WP_005981842.1) | -
Pyruvate reversible transport via proton symport (periplasm) | H+ [periplasm] + Pyruvate [periplasm] <-> H+ [cytosol] + Pyruvate [cytosol] | several | - | WP_005983732.1 | -
Pyruvate transport via sodium symport | Sodium [periplasm] + Pyruvate [periplasm] -> Sodium [cytosol] + Pyruvate [cytosol] | several | - | WP_005983732.1 | -
Salmochelin S4 transport via ABC system periplasm | ATP [cytosol] + H2O [cytosol] + Salmochelin-S4 [cytosol] -> ADP [cytosol] + H+ [cytosol] + Phosphate [cytosol] + Salmochelin-S4 [periplasm] | several | - | WP_005977028.1 | -
Sulfoacetate transport via ABC system (periplasm) | ATP [cytosol] + H2O [cytosol] + Sulfoacetate [periplasm] -> ADP [cytosol] + H+ [cytosol] + Phosphate [cytosol] + Sulfoacetate [cytosol] | several | - | - | -
Taurine transport via ABC system (periplasm) | ATP [cytosol] + H2O [cytosol] + Taurine [periplasm] -> ADP [cytosol] + H+ [cytosol] + Phosphate [cytosol] + Taurine [cytosol] | several | 3.6.3.36 | - | -
L-tyrosine reversible transport via proton symport (periplasm) | H+ [periplasm] + L-Tyrosine [periplasm] <-> H+ [cytosol] + L-Tyrosine [cytosol] | several | - | WP_005979010.1 | -
L-valine transport via ABC system (periplasm) | ATP [cytosol] + H2O [cytosol] + L-Valine [periplasm] -> ADP [cytosol] + H+ [cytosol] + Phosphate [cytosol] + L-Valine [cytosol] | several | - | (WP_005980788.1 and WP_005980789.1 and WP_005980791.1 and WP_040634506.1) or (WP_005977464.1 and WP_005977468.1 and WP_005979930.1 and WP_005983021.1 and WP_005983028.1) | -
L-arginine transport via ABC system (periplasm) | ATP [cytosol] + H2O [cytosol] + L-Arginine [periplasm] -> ADP [cytosol] + L-Arginine [cytosol] + H+ [cytosol] + Phosphate [cytosol] | several | 3.6.3.21 | WP_005980788.1 and WP_005980789.1 and WP_005980791.1 and WP_040634506.1 | -
L-arginine transport out via proton antiport (cytoplasm to periplasm) | L-Arginine [cytosol] + H+ [periplasm] -> H+ [cytosol] + L-Arginine [periplasm] | several | - | WP_005977579.1 | -
Arsenate reversible transport via symport (periplasm) | H+ [periplasm] + Arsenate [periplasm] <-> Arsenate [cytosol] + H+ [cytosol] | several | - | - | -
Arsenate transporter via sodium antiport (periplasm) | Arsenate [cytosol] + Sodium [periplasm] -> Sodium [cytosol] + Arsenate [periplasm] | several | - | WP_005982288.1 | -
L-cysteine uptake via ABC system (periplasm) | ATP [cytosol] + H2O [cytosol] + L-Cysteine [periplasm] -> ADP [cytosol] + L-Cysteine [cytosol] + H+ [cytosol] + Phosphate [cytosol] | several | 3.6.3.21 | WP_005976831.1 and WP_005976833.1 and WP_005976835.1 | -
L-cysteine export via facilitated transport | L-Cysteine [cytosol] -> L-Cysteine [periplasm] | several | - | WP_005983053.1 | -
Glutathione export via ABC system (cytoplasm to periplasm) | ATP [cytosol] + Reduced glutathione [cytosol] + H2O [cytosol] -> ADP [cytosol] + H+ [cytosol] + Phosphate [cytosol] + Reduced glutathione [periplasm] | several | - | - | -
Reduced glutathione via ABC system (periplasm) | ATP [cytosol] + H2O [cytosol] + Reduced glutathione [periplasm] -> ADP [cytosol] + Reduced glutathione [cytosol] + H+ [cytosol] + Phosphate [cytosol] | several | - | (WP_005980107.1 and WP_005980111.1 and WP_005980114.1 and WP_005984102.1) or (WP_005980111.1 and WP_005980114.1 and WP_005981693.1 and WP_005984102.1) | -
Spermidine transport via ABC system (periplasm) | ATP [cytosol] + H2O [cytosol] + Spermidine [periplasm] -> ADP [cytosol] + H+ [cytosol] + Phosphate [cytosol] + Spermidine [cytosol] | several | 3.6.3.31 | WP_005981836.1 and WP_005981838.1 and WP_005981840.1 and WP_005981842.1 | -
Spermidine transport out via proton antiport (periplasm) | Spermidine [cytosol] + H+ [periplasm] -> H+ [cytosol] + Spermidine [periplasm] | several | - | WP_005983175.1 and WP_040633704.1 | -

Genes: WP_005983732.1, WP_005980329.1, WP_005977588.1, WP_005977592.1, WP_005977595.1, WP_005977598.1, WP_005977603.1, WP_005980788.1, WP_005980789.1, WP_005980791.1, WP_040634506.1, WP_005977579.1, WP_005982288.1, WP_005976831.1, WP_005976833.1, WP_005976835.1, WP_005983053.1, WP_005981100.1, WP_005977028.1, WP_005976918.1, WP_005977316.1, WP_005977320.1, WP_040633072.1, WP_005980164.1, WP_005980165.1, WP_005980167.1, WP_005981084.1, WP_005982256.1, WP_005980107.1, WP_005980111.1, WP_005980114.1, WP_005984102.1, WP_005981693.1, WP_005982518.1, WP_005983118.1, WP_005983120.1, WP_005983122.1, WP_005983128.1, WP_005983130.1, WP_005977464.1, WP_005977468.1, WP_005979930.1, WP_005983021.1, WP_005983028.1, WP_005977030.1, WP_005981680.1, WP_005977466.1, WP_005979938.1, WP_005983023.1, WP_005979074.1, WP_005983679.1, WP_005979866.1, WP_005981958.1, WP_005981150.1, WP_005981154.1, WP_005981842.1, WP_005980371.1, WP_005980379.1, WP_005980381.1, WP_040633594.1, WP_005980375.1, WP_005981836.1, WP_005981838.1, WP_005981840.1, WP_005983175.1, WP_040633704.1, WP_005979010.1

Subsystem: Transport, Inner Membrane